AGORA2 Blautia wexlerae ERR2230049: Biotin metabolism
Organism: Blautia wexlerae ERR2230049
4 reactions and 9 genes.

1. adenosylmethionine-8-amino-7-oxononanoate transaminase (AMAOTr), EC 2.6.1.62
   8-Amino-7-oxononanoate + S-Adenosyl-L-methionine <=> S-Adenosyl-4-methylthio-2-oxobutanoate + 7,8-Diaminononanoate  (cytosol)
   Genes: ERR2230049.contigs.RAST.CDS.3147

2. dethiobiotin synthase (DBTS), EC 6.3.3.3
   ATP + CO2 + 7,8-Diaminononanoate => ADP + Dethiobiotin + 3 H+ + phosphate  (cytosol)
   Genes: ERR2230049.contigs.RAST.CDS.3146

3. Biotin synthase (BTS4), EC 2.8.1.6
   S-Adenosyl-L-methionine + Dethiobiotin + Sulfur => Biotin + 5-Deoxyadenosine + H+ + L-methionine  (cytosol)
   Genes: ERR2230049.contigs.RAST.CDS.3145

4. biotin-carboxyl-carrier-protein:carbon-dioxide ligase (ADP-forming) (BTNCLi)
   Holocarboxylase (biotin covalent bound to Lys residue of apoC) + ATP + Bicarbonate => ADP + Carboxybiotin-carboxyl-carrier protein + H+ + phosphate  (cytosol)
   Genes: (ERR2230049.contigs.RAST.CDS.3574 or ERR2230049.contigs.RAST.CDS.2177) and (ERR2230049.contigs.RAST.CDS.3573 or ERR2230049.contigs.RAST.CDS.2179) and unknown gene and (ERR2230049.contigs.RAST.CDS.2969 or ERR2230049.contigs.RAST.CDS.3307)

Genes: ERR2230049.contigs.RAST.CDS.3147, ERR2230049.contigs.RAST.CDS.3574, ERR2230049.contigs.RAST.CDS.2177, ERR2230049.contigs.RAST.CDS.3573, ERR2230049.contigs.RAST.CDS.2179, ERR2230049.contigs.RAST.CDS.2969, ERR2230049.contigs.RAST.CDS.3307, ERR2230049.contigs.RAST.CDS.3145, ERR2230049.contigs.RAST.CDS.3146